Pathway: Porphyrin metabolism - Gilvimarinus japonicus
KEGG pathway gjp00860
Organism: Gilvimarinus japonicus (Prokaryotes > Bacteria > other Gammaproteobacteria > Gilvimarinus)
Projected from a reference pathway through KEGG orthologs, so not all of it need apply to this organism.
Only part of this genome's gene assignments is listed here.
Class: Metabolism > Metabolism of cofactors and vitamins

Porphyrins are a group of chemical compounds with the backbone ring structure consisting of four linked pyrrole units. Metal complexes of porphyrins, as well as those of corrinoids with the one-carbon shorter ring structure, play important biological roles. They include iron-containing heme, magnesium-containing chlorophyll, nickel-containing coenzyme F430 and cobalt-containing cobamide (such as vitamin B12 coenzyme) as shown in this map.

## Heme biosynthesis, plants and bacteria, glutamate => heme (module M00121, complete in this genome)
Step 1: L-Glutamate => L-Glutamyl-tRNA(Glu). tRNA(Glu) + L-Glutamate + ATP <=> L-Glutamyl-tRNA(Glu) + Diphosphate + AMP (R05578, EC 6.1.1.17). Catalysed by glutamyl-tRNA synthetase: gltX (R50076_21370).
Step 2: L-Glutamyl-tRNA(Glu) => (S)-4-Amino-5-oxopentanoate. L-Glutamyl-tRNA(Glu) + NADPH + H+ <=> (S)-4-Amino-5-oxopentanoate + tRNA(Glu) + NADP+ (R04109, EC 1.2.1.70). Catalysed by glutamyl-tRNA reductase: hemA (R50076_11260).
Step 3: (S)-4-Amino-5-oxopentanoate => 5-Aminolevulinate. 5-Aminolevulinate <=> (S)-4-Amino-5-oxopentanoate (R02272, EC 5.4.3.8). Catalysed by glutamate-1-semialdehyde 2,1-aminomutase: hemL (R50076_05330).
Step 4: 5-Aminolevulinate => Porphobilinogen. 2 5-Aminolevulinate <=> Porphobilinogen + 2 H2O (R00036, EC 4.2.1.24). Catalysed by porphobilinogen synthase: hemB (R50076_18910).
Step 5: Porphobilinogen => Hydroxymethylbilane. 4 Porphobilinogen + H2O <=> Hydroxymethylbilane + 4 Ammonia (R00084, EC 2.5.1.61). Catalysed by hydroxymethylbilane synthase: hemC (R50076_02900).
Step 6: Hydroxymethylbilane => Uroporphyrinogen III. Reaction R03165.
Step 7: Uroporphyrinogen III => Coproporphyrinogen III. Uroporphyrinogen III <=> Coproporphyrinogen III + 4 CO2 (R03197, EC 4.1.1.37). Catalysed by uroporphyrinogen decarboxylase: hemE (R50076_29580).
Step 8: Coproporphyrinogen III => Protoporphyrinogen IX. Coproporphyrinogen III + Oxygen <=> Protoporphyrinogen IX + 2 CO2 + 2 H2O (R03220, EC 1.3.3.3). Catalysed by coproporphyrinogen III oxidase: hemF (R50076_00400).
Step 9: Protoporphyrinogen IX => Protoporphyrin. Reaction R03222 or R09489 or R12605.
Step 10: Protoporphyrin => Heme. Protoporphyrin + Fe2+ <=> Heme + 2 H+ (R00310, EC 4.98.1.1). Catalysed by protoporphyrin/coproporphyrin ferrochelatase: hemH (R50076_31000).

## Cobalamin biosynthesis, cobyrinate a,c-diamide => cobalamin (module M00122, complete in this genome)
Step 1: Cob(II)yrinate a,c diamide => Adenosyl cobyrinate a,c diamide. 2 ATP + 2 Cob(II)yrinate a,c diamide + [Reduced NADPH---hemoprotein reductase] <=> 2 Triphosphate + 2 Adenosyl cobyrinate a,c diamide + [Oxidized NADPH---hemoprotein reductase] (R12184, EC 2.5.1.17). Catalysed by cob(I)alamin adenosyltransferase: cobO (R50076_21640).
Step 2: Adenosyl cobyrinate a,c diamide => Adenosyl cobyrinate hexaamide. Reaction R05225.
Step 3: Adenosyl cobyrinate hexaamide => Adenosyl cobinamide. ATP + Adenosyl cobyrinate hexaamide + (R)-1-Aminopropan-2-ol <=> ADP + Orthophosphate + Adenosyl cobinamide (R07302, EC 6.3.1.10). Catalysed by cobalamin biosynthesis protein CobC: cobD (R50076_21550); adenosylcobinamide-phosphate synthase: cbiB (R50076_21560).
Step 4: Adenosyl cobinamide => Adenosyl cobinamide phosphate. Adenosyl cobinamide + ATP <=> Adenosyl cobinamide phosphate + ADP (R05221, EC 2.7.1.156). Catalysed by adenosylcobinamide kinase / adenosylcobinamide-phosphate guanylyltransferase: cobU (R50076_21600). Alternatively: Adenosyl cobinamide + GTP <=> Adenosyl cobinamide phosphate + GDP (R06558, EC 2.7.1.156). Catalysed by adenosylcobinamide kinase / adenosylcobinamide-phosphate guanylyltransferase: cobU.
- Alternative to steps 3-4: Adenosyl cobyrinate hexaamide => Adenosyl cobinamide phosphate. Adenosyl cobyrinate hexaamide + D-1-Aminopropan-2-ol O-phosphate + ATP <=> Adenosyl cobinamide phosphate + ADP + Orthophosphate (R06529, EC 6.3.1.10). Catalysed by cobalamin biosynthesis protein CobC: cobD; adenosylcobinamide-phosphate synthase: cbiB.
Step 5: Adenosyl cobinamide phosphate => Adenosine-GDP-cobinamide. Adenosyl cobinamide phosphate + GTP <=> Adenosine-GDP-cobinamide + Diphosphate (R05222, EC 2.7.7.62). Catalysed by adenosylcobinamide kinase / adenosylcobinamide-phosphate guanylyltransferase: cobU.
Step 6: New starting compound: Dimethylbenzimidazole => N1-(5-Phospho-alpha-D-ribosyl)-5,6-dimethylbenzimidazole. Nicotinate D-ribonucleotide + Dimethylbenzimidazole <=> Nicotinate + N1-(5-Phospho-alpha-D-ribosyl)-5,6-dimethylbenzimidazole + H+ (R04148, EC 2.4.2.21). Catalysed by nicotinate-nucleotide--dimethylbenzimidazole phosphoribosyltransferase: cobT (R50076_21590).
Step 7: N1-(5-Phospho-alpha-D-ribosyl)-5,6-dimethylbenzimidazole => alpha-Ribazole. Reaction R04594.
Step 8: Adenosine-GDP-cobinamide + alpha-Ribazole => Cobamide coenzyme. Reaction R05223.

## Siroheme biosynthesis, glutamyl-tRNA => siroheme (module M00846, partly present)
Step 1: L-Glutamyl-tRNA(Glu) => (S)-4-Amino-5-oxopentanoate. Reaction R04109 (hemA), as in step 2 of module M00121.
Step 2: (S)-4-Amino-5-oxopentanoate => 5-Aminolevulinate. Reaction R02272 (hemL), as in step 3 of module M00121.
Step 3: 5-Aminolevulinate => Porphobilinogen. Reaction R00036 (hemB), as in step 4 of module M00121.
Step 4: Porphobilinogen => Hydroxymethylbilane. Reaction R00084 (hemC), as in step 5 of module M00121.
Step 5: Hydroxymethylbilane => Uroporphyrinogen III. Reaction R03165.
Step 6: Uroporphyrinogen III => Precorrin 2. 2 S-Adenosyl-L-methionine + Uroporphyrinogen III <=> 2 S-Adenosyl-L-homocysteine + Precorrin 2 (R03194, EC 2.1.1.107). Catalysed by uroporphyrin-III C-methyltransferase / precorrin-2 dehydrogenase / sirohydrochlorin ferrochelatase: cysG (R50076_20730); uroporphyrin-III C-methyltransferase: R50076_02920.
Step 7: Precorrin 2 => Sirohydrochlorin. Precorrin 2 + NAD+ <=> Sirohydrochlorin + NADH + H+ (R03947, EC 1.3.1.76). Catalysed by uroporphyrin-III C-methyltransferase / precorrin-2 dehydrogenase / sirohydrochlorin ferrochelatase: cysG.
Step 8: Sirohydrochlorin => Siroheme. Siroheme + 2 H+ <=> Fe2+ + Sirohydrochlorin (R02864, EC 4.99.1.4). Catalysed by uroporphyrin-III C-methyltransferase / precorrin-2 dehydrogenase / sirohydrochlorin ferrochelatase: cysG.

## Further reactions
- Coproporphyrin III => Fe-coproporphyrin III. Fe-coproporphyrin III + 2 H+ <=> Coproporphyrin III + Fe2+ (R11329, EC 4.99.1.9). Catalysed by protoporphyrin/coproporphyrin ferrochelatase: hemH.
- Cob(I)yrinate a,c diamide => Adenosyl cobyrinate a,c diamide. Cob(I)yrinate a,c diamide + ATP <=> Adenosyl cobyrinate a,c diamide + Triphosphate (R05220, EC 2.5.1.17). Catalysed by cob(I)alamin adenosyltransferase: cobO.
- Uroporphyrinogen I => Coproporphyrinogen I. Uroporphyrinogen I <=> Coproporphyrinogen I + 4 CO2 (R04972, EC 4.1.1.37). Catalysed by uroporphyrinogen decarboxylase: hemE.
- Bilirubin beta-diglucuronide => D-Urobilinogen. Bilirubin beta-diglucuronide + 2 H2O + 3 Reduced acceptor <=> D-Urobilinogen + 2 D-Glucuronate + 3 Acceptor (R04979, EC 3.2.1.31). Catalysed by beta-glucuronidase: R50076_32030.
- Heme => Heme O. Heme + H2O + trans,trans-Farnesyl diphosphate <=> Heme O + Diphosphate (R07411, EC 2.5.1.141). Catalysed by heme o synthase: cyoE (R50076_00680).
- Cob(I)alamin => Cobamide coenzyme. ATP + Cob(I)alamin <=> Triphosphate + Cobamide coenzyme (R01492, EC 2.5.1.17). Catalysed by cob(I)alamin adenosyltransferase: cobO.
- Cobinamide => Adenosyl cobinamide. ATP + Cobinamide <=> Triphosphate + Adenosyl cobinamide (R07268, EC 2.5.1.17). Catalysed by cob(I)alamin adenosyltransferase: cobO.

## Modules complete in this genome
- Heme biosynthesis, plants and bacteria, glutamate => heme (M00121)
- Cobalamin biosynthesis, cobyrinate a,c-diamide => cobalamin (M00122)
